L-lysine biosynthesis via DAP pathway in Spodoptera exigua

Class: Amino-acid biosynthesis. Proteins placed by automatic annotation (unreviewed entries).

Sub-pathway: (S)-tetrahydrodipicolinate from L-aspartate
Step 3 of 4: 4-hydroxy-tetrahydrodipicolinate synthase (EC 4.3.3.7). Genes: HW555_014276 (A0A835G1N4)
  L-aspartate 4-semialdehyde + pyruvate = (2S,4S)-4-hydroxy-2,3,4,5-tetrahydrodipicolinate + H2O + H(+) [RHEA:34171]

Sub-pathway: LL-2,6-diaminopimelate from (S)-tetrahydrodipicolinate (succinylase route)
Step 3 of 3: succinyl-diaminopimelate desuccinylase (EC 3.5.1.18). Genes: HW555_014096 (A0A835G218), HW555_014342 (A0A835G2H1)
  N-succinyl-(2S,6S)-2,6-diaminopimelate + H2O = (2S,6S)-2,6-diaminopimelate + succinate [RHEA:22608]

Not placed at a step:
Member: superoxide dismutase (EC 1.15.1.1). Genes: HW555_014463 (A0A835KYU8)
  2 superoxide + 2 H(+) = H2O2 + O2 [RHEA:20696]
Other members. Genes: HW555_014442 (A0A835G3I0)
